EMBL GEMs Xenorhabdus hominickii ANU1: Histidine metabolism
Organism: Xenorhabdus hominickii ANU1
13 reactions and 12 genes.
The model file names no subsystems; reactions are grouped by the subsystem or pathway that their identifiers have in BiGG, VMH, KEGG or MetaCyc, so a group may be only a fragment of its pathway.

reaction | equation | compartment | EC | gene rule | PMID
PRPPS: Phosphoribosylpyrophosphate synthetase | ATP + Alpha-D-Ribose 5-phosphate ⇌ AMP + H+ + 5-Phospho-alpha-D-ribose 1-diphosphate | cytosol | 2.7.6.1 | WP_069315580.1 | -
ATPPRT: ATP phosphoribosyltransferase | ATP + 5-Phospho-alpha-D-ribose 1-diphosphate → Diphosphate + 1-(5-Phosphoribosyl)-ATP | cytosol | 2.4.2.17 | WP_069316423.1 | -
PRATPP: Phosphoribosyl-ATP pyrophosphatase | H2O + 1-(5-Phosphoribosyl)-ATP → H+ + Diphosphate + 1-(5-Phosphoribosyl)-AMP | cytosol | 3.6.1.31 | WP_069318453.1 | -
PRAMPC: Phosphoribosyl-AMP cyclohydrolase | H2O + 1-(5-Phosphoribosyl)-AMP → 1-(5-Phosphoribosyl)-5-[(5-phosphoribosylamino)methylideneamino]imidazole-4-carboxamide | cytosol | 3.5.4.19 | WP_069318453.1 | -
PRMICI: 1-(5-phosphoribosyl)-5-[(5-phosphoribosylamino)methylideneamino)imidazole-4-carboxamide isomerase | 1-(5-Phosphoribosyl)-5-[(5-phosphoribosylamino)methylideneamino]imidazole-4-carboxamide ⇌ 5-[(5-phospho-1-deoxyribulos-1-ylamino)methylideneamino]-1-(5-phosphoribosyl)imidazole-4-carboxamide | cytosol | 5.3.1.16 | WP_069316428.1 | -
IG3PS: Imidazole-glycerol-3-phosphate synthase | L-Glutamine + 5-[(5-phospho-1-deoxyribulos-1-ylamino)methylideneamino]-1-(5-phosphoribosyl)imidazole-4-carboxamide → 5-Amino-1-(5-Phospho-D-ribosyl)imidazole-4-carboxamide + D-erythro-1-(Imidazol-4-yl)glycerol 3-phosphate + L-Glutamate + H+ | cytosol | 4.1.3.- | WP_069316427.1 and WP_069316429.1 | -
IGPDH: Imidazoleglycerol-phosphate dehydratase | D-erythro-1-(Imidazol-4-yl)glycerol 3-phosphate → H2O + 3-(Imidazol-4-yl)-2-oxopropyl phosphate | cytosol | 4.2.1.19 | WP_069316426.1 | -
HSTPT: Histidinol-phosphate transaminase | L-Glutamate + 3-(Imidazol-4-yl)-2-oxopropyl phosphate → 2-Oxoglutarate + L-Histidinol phosphate | cytosol | 2.6.1.9 | WP_069316425.1 | -
HISTP: Histidinol-phosphatase | H2O + L-Histidinol phosphate → L-Histidinol + Phosphate | cytosol | 3.1.3.15 | WP_069316426.1 | -
HISTD: Histidinol dehydrogenase | H2O + L-Histidinol + 2 NAD+ → 3 H+ + L-Histidine + 2 NADH | cytosol | 1.1.1.23 | WP_069316424.1 | -
HISDr: Histidase r | L-Histidine → Ammonium + Urocanate | cytosol | 4.3.1.3 | WP_069315137.1 | -
URCN: Urocanase | H2O + Urocanate → 4-Imidazolone-5-propanoate | cytosol | 4.2.1.49 | WP_069315136.1 | -
IZPN: Imidazolonepropionase | H2O + 4-Imidazolone-5-propanoate → H+ + N-Formimidoyl-L-glutamate | cytosol | 3.5.2.7 | WP_069315135.1 | -